Organism: Actinidia chinensis
Source: MapMan bin assignment (PLAZA 5.0)

Genes assigned to this bin (5):
Actinidia05954, Actinidia08107, Actinidia30695, Actinidia36149, Actinidia37462

MapMan bin: Lipid metabolism > fatty acid biosynthesis > endoplasmic reticulum-localized fatty acid elongase (FAE) system > fatty acid elongation complex > 3-ketoacyl-CoA reductase (KCR)
Identifier: 5.1.6.1.1
Parent bin: Lipid metabolism > fatty acid biosynthesis > endoplasmic reticulum-localized fatty acid elongase (FAE) system > fatty acid elongation complex
